Organism: Halorhabdus tiamatea SARL4B. Proteins placed by automatic annotation (unreviewed entries).

Sub-pathway: sn-glycerol 3-phosphate from glycerol
Step 1 of 1: glycerol kinase (EC 2.7.1.30). Genes: glpK (HTIA_1567, F7PNS0)
  glycerol + ATP = sn-glycerol 3-phosphate + ADP + H(+) [RHEA:21644]

Sub-pathway: glycerone phosphate from sn-glycerol 3-phosphate (anaerobic route)
Step 1 of 1: glycerol-3-phosphate dehydrogenase (EC 1.1.5.3). Genes: glpA (HTIA_1568, S6D2Z6)
  a quinone + sn-glycerol 3-phosphate = dihydroxyacetone phosphate + a quinol [RHEA:18977]

Pathway: glycerol degradation via glycerol kinase pathway (polyol metabolism) in Halorhabdus tiamatea SARL4B.
